(R)-mevalonate biosynthesis in Crocuta crocuta

Class: Metabolic intermediate biosynthesis. Proteins placed by automatic annotation (unreviewed entries).

Sub-pathway: (R)-mevalonate from acetyl-CoA
Step 2 of 3: hydroxymethylglutaryl-CoA synthase (EC 2.3.3.10). Genes: Hmgcs1 (FOF47_R11098, A0A6G1AJU6), Hmgcs2 (FOF47_R21397, A0A6G1BFW3)
  acetoacetyl-CoA + acetyl-CoA + H2O = (3S)-3-hydroxy-3-methylglutaryl-CoA + CoA + H(+) [RHEA:10188]
Step 3 of 3: hydroxymethylglutaryl-CoA reductase (NADPH) (EC 1.1.1.34). Genes: Hmgcr (FOF47_R16839, A0A6G1B4E4)
  (R)-mevalonate + 2 NADP(+) + CoA = (3S)-3-hydroxy-3-methylglutaryl-CoA + 2 NADPH + 2 H(+) [RHEA:15989]
